Glutamine biosynthesis in Treponema pallidum sub pallidum Sea 81-4

Genome GCF_000604125.1 (Spirochaetota); 1 of 6 orthologous groups present.

- GltD, NADPH-dependent glutamate synthase small chain (COG0493; EC 1.4.1.13): TPSEA814_RS03655 (WP_010882180.1, 518 aa)
  2 L-glutamate + NADP(+) = L-glutamine + 2-oxoglutarate + NADPH + H(+)
Not found in this genome: GdhA (COG0334), GlnA (COG0174), GltB1 (COG0067), GltB2 (COG0069), GltB3 (COG0070)
